A KEGG organism pathway
Organism: Aequorivita iocasae (Prokaryotes > Bacteria > Bacteroidota > Aequorivita)
Projected from a reference pathway through KEGG orthologs, so not all of it need apply to this organism.

## Genes
JK629_06585: TolC family protein [K12340]
JK629_06010: TolC family protein [K12340]
secDF (JK629_01900): protein translocase subunit SecDF [K12257]
secE (JK629_09400): preprotein translocase subunit SecE [K03073]
secG (JK629_06810): preprotein translocase subunit SecG [K03075]
secY (JK629_08720): preprotein translocase subunit SecY [K03076]
yajC (JK629_09985): preprotein translocase subunit YajC [K03210]
yidC (JK629_09810): membrane protein insertase YidC [K03217]
secA (JK629_00710): preprotein translocase subunit SecA [K03070; EC 7.4.2.8]
ftsY (JK629_09610): signal recognition particle-docking protein FtsY [K03110]
ffh (JK629_02010): signal recognition particle protein [K03106; EC 3.6.5.4]
JK629_01395: twin-arginine translocase TatA/TatE family subunit [K03116]
tatA (JK629_04925): twin-arginine translocase TatA/TatE family subunit [K03116]
JK629_08250: hypothetical protein [K03116]
tatC (JK629_00380): twin-arginine translocase subunit TatC [K03118]

The pathway described above: Bacterial secretion system - Aequorivita iocasae
KEGG pathway aic03070
Class: Environmental Information Processing > Membrane transport

Gram-negative bacteria secrete a wide range of proteins whose functions include biogenesis of organelles, such as pilli and flagella, nutrient acquisition, virulence, and efflux of drugs and other toxins. Six distinct secretion systems have been shown to mediate protein export through the inner and outer membranes of Gram-negative bacteria. These pathways are highly conserved throughout the Gram-negative bacterial species. In Gram-positive bacteria, secreted proteins are commonly translocated across the single membrane by the Sec pathway or the two-arginine (Tat) pathway.
